Organism: Cenchrus purpureus
Source: MapMan bin assignment (PLAZA 5.0)

Coat protein I (COPI) coatomer machinery (43):
GWHGAORA058829, GWHGAORA048787, GWHGAORA015811, GWHGAORA056872, GWHGAORA063183, GWHGAORA063041, GWHGAORA039993, GWHGAORA032564, GWHGAORA021065, GWHGAORA053660, GWHGAORA017416, GWHGAORA063073, GWHGAORA006983, GWHGAORA030749, GWHGAORA005145, GWHGAORA021488, GWHGAORA055193, GWHGAORA029638, GWHGAORA045354, GWHGAORA031066, GWHGAORA019366, GWHGAORA026843, GWHGAORA031049, GWHGAORA021091, GWHGAORA009297,
GWHGAORA047027, GWHGAORA063204, GWHGAORA051246, GWHGAORA063202, GWHGAORA038190, GWHGAORA045622, GWHGAORA032982, GWHGAORA021442, GWHGAORA021288, GWHGAORA055178, GWHGAORA042013, GWHGAORA009295, GWHGAORA063223, GWHGAORA043794, GWHGAORA033992, GWHGAORA040940, GWHGAORA003237, GWHGAORA063353

Protein cargo receptor activities (20):
GWHGAORA018538 GWHGAORA006918 GWHGAORA057683 GWHGAORA038336 GWHGAORA061859 GWHGAORA027352 GWHGAORA006817 GWHGAORA052092 GWHGAORA008577 GWHGAORA041728 GWHGAORA011698 GWHGAORA028878 GWHGAORA003377 GWHGAORA033242 GWHGAORA043530 GWHGAORA003667 GWHGAORA022724 GWHGAORA048859 GWHGAORA055780 GWHGAORA038626

Tethering (31):
GWHGAORA001700, GWHGAORA001966, GWHGAORA001979, GWHGAORA002776, GWHGAORA002782, GWHGAORA005059, GWHGAORA005793, GWHGAORA011396, GWHGAORA013591, GWHGAORA019410, GWHGAORA019445, GWHGAORA019446, GWHGAORA020566, GWHGAORA025240, GWHGAORA026801, GWHGAORA029146, GWHGAORA031401, GWHGAORA035192, GWHGAORA036512, GWHGAORA036563, GWHGAORA037748, GWHGAORA039930, GWHGAORA042784, GWHGAORA045010, GWHGAORA050018,
GWHGAORA050253, GWHGAORA051178, GWHGAORA055137, GWHGAORA057313, GWHGAORA060734, GWHGAORA065180

MapMan bin: Vesicle trafficking > Golgi-ER retrograde trafficking
Identifier: 22.2
Parent bin: Vesicle trafficking
Child terms with annotated genes: Vesicle trafficking > Golgi-ER retrograde trafficking > Coat protein I (COPI) coatomer machinery (43); Vesicle trafficking > Golgi-ER retrograde trafficking > protein cargo receptor activities (20); Vesicle trafficking > Golgi-ER retrograde trafficking > vesicle tethering (31)
